Organism: Paenibacillus catalpae. Proteins placed by automatic annotation (unreviewed entries).

Sub-pathway: prephenate from chorismate
Step 1 of 1: chorismate mutase (EC 5.4.99.5). Genes: SAMN05216378_4886 (A0A1I2FI71)
  chorismate = prephenate [RHEA:13897]

Pathway: prephenate biosynthesis (metabolic intermediate biosynthesis) in Paenibacillus catalpae.
